Pyruvate metabolism in Chryseobacterium indologenes CI 885
Subsystem of EMBL GEMs Chryseobacterium indologenes CI 885, a genome-scale metabolic model of Chryseobacterium indologenes CI 885. It holds 6 reactions and 5 genes.
The model file names no subsystems; reactions are grouped by the subsystem or pathway that their identifiers have in BiGG, VMH, KEGG or MetaCyc, so a group may be only a fragment of its pathway.

- Acetate + ATP + CoA => Acetyl-CoA + AMP + Diphosphate in the cytosol. Acetyl-CoA synthetase (EC 6.2.1.1), encoded by WP_062697224.1.
- Acetol + H+ + NADPH => (S)-Propane-1,2-diol + NADP+ in the cytosol. Aldose reductase (acetol), no gene assigned.
- FAD + L-Malate => FADH2 + Oxaloacetate in the cytosol. (S)-Malate:(acceptor) oxidoreductase (EC 1.1.5.4), encoded by WP_062701328.1.
- CoA + H+ + Pyruvate + Flavodoxin (oxidized) - obsolete => Acetyl-CoA + CO2 + Flavodoxin (reduced) - obsolete in the cytosol. Pyruvate flavodoxin oxidoreductase (EC 1.2.7.-, 1.2.7.1), encoded by WP_062699610.1 and WP_082377195.1.
- Acetaldehyde + H+ + NADH => Ethanol + NAD+ in the cytosol. Alcohol dehydrogenase  reverse rxn  acetaldehyde   ethanol (EC 1.1.1.71), encoded by WP_062703198.1.
- Ethanol + NAD+ <=> Acetaldehyde + H+ + NADH in the cytosol. Alcohol dehydrogenase (ethanol) (EC 1.1.1.71), encoded by WP_062703198.1.